Lipoate biosynthesis in Methylogaea oryzae E10

Genome GCF_019669985.1 (Gammaproteobacteria); 2 of 3 orthologous groups present.

- LipA, Lipoate synthase (COG0320; EC 2.8.1.8): K5607_RS12350 (WP_221047190.1, 325 aa)
- LipB, Lipoate-protein ligase B (COG0321; EC 2.3.1.181): K5607_RS12625 (WP_221047224.1, 222 aa)
Not found in this genome: LplA (COG0095)
